# Infirmifilum uzonense 1807-2

Carbohydrate-active enzymes of this genome, by CAZy family (locus or protein name [GenBank protein]).
Taxonomy ID: 1550241
Lineage: cellular organisms; Archaea; Thermoproteati; Thermoproteota; Thermoprotei; Thermofilales; Thermofilaceae; Infirmifilum
Glycoside Hydrolases (GH) in 12 proteins; GlycosylTransferases (GT) in 13 proteins; Carbohydrate Esterases (CE) in 2 proteins

GH1
  MA03_04200 [AKG39353.1]
GH3
  MA03_03765 [AKG38579.1]
GH4
  MA03_03630 [AKG38554.1]
GH13
  MA03_06280 [AKG38933.1]
GH38
  MA03_03185 [AKG38482.1]
GH57
  MA03_05655 [AKG38851.1]
  MA03_06285 [AKG39407.1]
  MA03_00770 [AKG38117.1]
  MA03_00470 [AKG38065.1]
GH113
  MA03_02300 [AKG38337.1]
GH122
  MA03_04210 [AKG38646.1]
GH130
  MA03_02580 [AKG39323.1]
GT2
  MA03_07555 [AKG39124.1]
  MA03_00485 [AKG38068.1]
  MA03_00675 [AKG38100.1]
  MA03_07535 (fragment) [AKG39120.1]
  MA03_01045 (fragment) [AKG38154.1]
  MA03_01495 [AKG38221.1]
GT4
  MA03_02455 [AKG38360.1]
  MA03_01635 [AKG39296.1]
  MA03_07550 [AKG39123.1]
  MA03_07565 [AKG39126.1]
GT5
  MA03_05650 [AKG38850.1]
GT35
  MA03_04745 [AKG38721.1]
GT66
  MA03_05880 [AKG38878.1]
CE9
  MA03_04280 [AKG39354.1]
CE14
  MA03_03235 [AKG39334.1]